# Peinf101Scf00571g28002 targets (part 2 of 2)

Organism: Petunia inflata
Source: PlantRegMap
Method: promoter scan with the factor's binding motif, no further support

Genes with the motif in their promoter, continued:
Peinf101Scf00931g03025, Peinf101Scf00931g05009, Peinf101Scf00932g02011, Peinf101Scf00936g03009, Peinf101Scf00942g01006, Peinf101Scf00946g03006, Peinf101Scf00951g04019, Peinf101Scf00957g01004, Peinf101Scf00957g01010, Peinf101Scf00957g02037, Peinf101Scf00959g00016, Peinf101Scf00959g02030, Peinf101Scf00959g06016, Peinf101Scf00959g07010, Peinf101Scf00959g08015, Peinf101Scf00959g08016, Peinf101Scf00961g06025, Peinf101Scf00961g08042, Peinf101Scf00961g09025, Peinf101Scf00961t10001, Peinf101Scf00962g00018, Peinf101Scf00962g06017, Peinf101Scf00962g09022, Peinf101Scf00962g12026, Peinf101Scf00962g16028,
Peinf101Scf00962g16031, Peinf101Scf00962g17011, Peinf101Scf00962g18032, Peinf101Scf00962g21024, Peinf101Scf00962g23034, Peinf101Scf00962g24023, Peinf101Scf00962g26011, Peinf101Scf00962g26062, Peinf101Scf00963g00009, Peinf101Scf00963g00010, Peinf101Scf00965g00009, Peinf101Scf00967g08014, Peinf101Scf00968g01016, Peinf101Scf00968g03017, Peinf101Scf00969g03022, Peinf101Scf00969g05018, Peinf101Scf00969g05027, Peinf101Scf00969g06010, Peinf101Scf00969g06020, Peinf101Scf00969g07014, Peinf101Scf00971g00009, Peinf101Scf00973g00015, Peinf101Scf00973g02006, Peinf101Scf00974g09001, Peinf101Scf00974g19002,
Peinf101Scf00974t02001, Peinf101Scf00978g02011, Peinf101Scf00981g01037, Peinf101Scf00982g06019, Peinf101Scf00984g03008, Peinf101Scf00984g04017, Peinf101Scf00985g08018, Peinf101Scf00992g04022, Peinf101Scf00992g04034, Peinf101Scf00995g01001, Peinf101Scf00997g14007, Peinf101Scf00999g03048, Peinf101Scf01007g07016, Peinf101Scf01009g04004, Peinf101Scf01016g05014, Peinf101Scf01016g08020, Peinf101Scf01020g02007, Peinf101Scf01022g08006, Peinf101Scf01025g00002, Peinf101Scf01027g00015, Peinf101Scf01030g06010, Peinf101Scf01033g00009, Peinf101Scf01033g00010, Peinf101Scf01033g05008, Peinf101Scf01035g01031,
Peinf101Scf01035g02031, Peinf101Scf01035g04018, Peinf101Scf01035g06064, Peinf101Scf01036g01040, Peinf101Scf01040g00001, Peinf101Scf01043g01016, Peinf101Scf01043g04015, Peinf101Scf01043g05003, Peinf101Scf01044g04047, Peinf101Scf01044g05033, Peinf101Scf01046g00012, Peinf101Scf01048g03014, Peinf101Scf01057g02011, Peinf101Scf01057g02013, Peinf101Scf01057g03031, Peinf101Scf01061g10014, Peinf101Scf01063g03016, Peinf101Scf01063g08004, Peinf101Scf01063g08006, Peinf101Scf01063g10003, Peinf101Scf01068g01017, Peinf101Scf01068g01018, Peinf101Scf01071g01026, Peinf101Scf01071g01029, Peinf101Scf01077g05002,
Peinf101Scf01077g08025, Peinf101Scf01077g14002, Peinf101Scf01077g17004, Peinf101Scf01077g17027, Peinf101Scf01077g20024, Peinf101Scf01093g07008, Peinf101Scf01097g00010, Peinf101Scf01099g00008, Peinf101Scf01099g04002, Peinf101Scf01106g00015, Peinf101Scf01110g01015, Peinf101Scf01110g04016, Peinf101Scf01113g00019, Peinf101Scf01115g00015, Peinf101Scf01117g04020, Peinf101Scf01117g11013, Peinf101Scf01118g01008, Peinf101Scf01119g08004, Peinf101Scf01123g06009, Peinf101Scf01126g02029, Peinf101Scf01130g00050, Peinf101Scf01134g02008, Peinf101Scf01142g01027, Peinf101Scf01142g05050, Peinf101Scf01142g06025,
Peinf101Scf01142g06036, Peinf101Scf01142g07031, Peinf101Scf01142g08057, Peinf101Scf01145g06002, Peinf101Scf01151g00024, Peinf101Scf01153g09001, Peinf101Scf01154g02017, Peinf101Scf01154g03028, Peinf101Scf01154g03031, Peinf101Scf01154g04007, Peinf101Scf01161t01001, Peinf101Scf01163g03021, Peinf101Scf01164g07013, Peinf101Scf01166g04020, Peinf101Scf01166g04025, Peinf101Scf01166g06028, Peinf101Scf01168g02012, Peinf101Scf01168g02017, Peinf101Scf01168g03024, Peinf101Scf01169g01018, Peinf101Scf01171g00015, Peinf101Scf01172g02029, Peinf101Scf01172g02030, Peinf101Scf01175g05005, Peinf101Scf01175g07020,
Peinf101Scf01177g05010, Peinf101Scf01178g01011, Peinf101Scf01178g02009, Peinf101Scf01178g05006, Peinf101Scf01178g06005, Peinf101Scf01179g00001, Peinf101Scf01179g01009, Peinf101Scf01180g02015, Peinf101Scf01183g00032, Peinf101Scf01186g02021, Peinf101Scf01186g02026, Peinf101Scf01186g03003, Peinf101Scf01186g04038, Peinf101Scf01186g04041, Peinf101Scf01186g05018, Peinf101Scf01186g06026, Peinf101Scf01186g07019, Peinf101Scf01190g02028, Peinf101Scf01192g02040, Peinf101Scf01192g05053, Peinf101Scf01192g07039, Peinf101Scf01192g08034, Peinf101Scf01192g08043, Peinf101Scf01192g09058, Peinf101Scf01195g01012,
Peinf101Scf01195g02008, Peinf101Scf01198g00019, Peinf101Scf01199g03007, Peinf101Scf01199g04009, Peinf101Scf01199g14006, Peinf101Scf01200g09011, Peinf101Scf01200g09019, Peinf101Scf01200g09021, Peinf101Scf01201g04030, Peinf101Scf01202g01006, Peinf101Scf01203g11016, Peinf101Scf01203g11017, Peinf101Scf01204g00035, Peinf101Scf01206g00017, Peinf101Scf01208g02034, Peinf101Scf01208g03006, Peinf101Scf01208g03024, Peinf101Scf01208g07034, Peinf101Scf01208g08001, Peinf101Scf01208g08002, Peinf101Scf01208g08018, Peinf101Scf01208g08022, Peinf101Scf01214g04055, Peinf101Scf01218g02009, Peinf101Scf01218g13013,
Peinf101Scf01218g14013, Peinf101Scf01219g00011, Peinf101Scf01221g00015, Peinf101Scf01222g01013, Peinf101Scf01226g00006, Peinf101Scf01230g02037, Peinf101Scf01234g02016, Peinf101Scf01234g08031, Peinf101Scf01234g08048, Peinf101Scf01234g09046, Peinf101Scf01236g01015, Peinf101Scf01241g03002, Peinf101Scf01241g12008, Peinf101Scf01251g03005, Peinf101Scf01251g04005, Peinf101Scf01254g07011, Peinf101Scf01254g09014, Peinf101Scf01254g10015, Peinf101Scf01259g00010, Peinf101Scf01262g00036, Peinf101Scf01262g01022, Peinf101Scf01267g01006, Peinf101Scf01267g01040, Peinf101Scf01267g01041, Peinf101Scf01267g04029,
Peinf101Scf01267g04036, Peinf101Scf01271g02040, Peinf101Scf01271g03042, Peinf101Scf01271g06030, Peinf101Scf01271g06034, Peinf101Scf01271g07035, Peinf101Scf01271g07056, Peinf101Scf01271g08028, Peinf101Scf01271g08030, Peinf101Scf01271g08032, Peinf101Scf01271g10020, Peinf101Scf01271t07001, Peinf101Scf01272g00025, Peinf101Scf01272g03026, Peinf101Scf01272g04037, Peinf101Scf01275g01003, Peinf101Scf01275g01010, Peinf101Scf01278g08036, Peinf101Scf01278g09059, Peinf101Scf01278g09076, Peinf101Scf01279g02012, Peinf101Scf01282g02032, Peinf101Scf01289g06017, Peinf101Scf01291g04009, Peinf101Scf01292g02001,
Peinf101Scf01292g02021, Peinf101Scf01292g02029, Peinf101Scf01294g02002, Peinf101Scf01294g03009, Peinf101Scf01294g03038, Peinf101Scf01294g05022, Peinf101Scf01294g05029, Peinf101Scf01294g06027, Peinf101Scf01294g07084, Peinf101Scf01295t00001, Peinf101Scf01303g00002, Peinf101Scf01306g00002, Peinf101Scf01309g00015, Peinf101Scf01309g00018, Peinf101Scf01317g02034, Peinf101Scf01317g04020, Peinf101Scf01317g11020, Peinf101Scf01317g11024, Peinf101Scf01329g00012, Peinf101Scf01329g05010, Peinf101Scf01329g11017, Peinf101Scf01329g12001, Peinf101Scf01329g12031, Peinf101Scf01331g02025, Peinf101Scf01347g00025,
Peinf101Scf01348g03023, Peinf101Scf01349g01002, Peinf101Scf01349g01007, Peinf101Scf01349g01026, Peinf101Scf01349g10031, Peinf101Scf01353g02007, Peinf101Scf01353g02041, Peinf101Scf01355t01001, Peinf101Scf01358g00004, Peinf101Scf01360g01005, Peinf101Scf01365g02024, Peinf101Scf01367g02003, Peinf101Scf01368g05019, Peinf101Scf01368g06023, Peinf101Scf01368g06028, Peinf101Scf01368g06029, Peinf101Scf01368g08041, Peinf101Scf01371g00016, Peinf101Scf01375g00014, Peinf101Scf01380g00035, Peinf101Scf01380g02032, Peinf101Scf01380g02033, Peinf101Scf01380g02049, Peinf101Scf01380g03013, Peinf101Scf01380g03015,
Peinf101Scf01380g03024, Peinf101Scf01380g04018, Peinf101Scf01380g04035, Peinf101Scf01380g04042, Peinf101Scf01380g06007, Peinf101Scf01380g08048, Peinf101Scf01384g00004, Peinf101Scf01392g02012, Peinf101Scf01393g00009, Peinf101Scf01406g00009, Peinf101Scf01416g01004, Peinf101Scf01427g01009, Peinf101Scf01427g01020, Peinf101Scf01427g07009, Peinf101Scf01428g03008, Peinf101Scf01429g00014, Peinf101Scf01436g01032, Peinf101Scf01436g01035, Peinf101Scf01436g06017, Peinf101Scf01436t09002, Peinf101Scf01438g01006, Peinf101Scf01440g00005, Peinf101Scf01447g01021, Peinf101Scf01452g00014, Peinf101Scf01452g01027,
Peinf101Scf01452g03025, Peinf101Scf01452g03026, Peinf101Scf01452g05004, Peinf101Scf01452g12018, Peinf101Scf01452g13033, Peinf101Scf01452g13036, Peinf101Scf01452g14036, Peinf101Scf01453g00004, Peinf101Scf01460g00001, Peinf101Scf01461g00016, Peinf101Scf01464g00025, Peinf101Scf01466g00004, Peinf101Scf01468g00031, Peinf101Scf01468g01019, Peinf101Scf01468g03039, Peinf101Scf01468g04009, Peinf101Scf01468g07030, Peinf101Scf01468g07039, Peinf101Scf01468g09037, Peinf101Scf01468g09042, Peinf101Scf01475g00005, Peinf101Scf01482g00025, Peinf101Scf01482g04034, Peinf101Scf01482g05007, Peinf101Scf01482g09021,
Peinf101Scf01482g09024, Peinf101Scf01482g11036, Peinf101Scf01482g13004, Peinf101Scf01482g14028, Peinf101Scf01482g14032, Peinf101Scf01482g15035, Peinf101Scf01482t10001, Peinf101Scf01502g02014, Peinf101Scf01502g02019, Peinf101Scf01502g04020, Peinf101Scf01502g05013, Peinf101Scf01503g01016, Peinf101Scf01510g01019, Peinf101Scf01510g02027, Peinf101Scf01518g00018, Peinf101Scf01519g00005, Peinf101Scf01519g06018, Peinf101Scf01519t06001, Peinf101Scf01521g02003, Peinf101Scf01533g00004, Peinf101Scf01533g03002, Peinf101Scf01533g03054, Peinf101Scf01533g04027, Peinf101Scf01533g04040, Peinf101Scf01533g05013,
Peinf101Scf01533g05067, Peinf101Scf01533g05080, Peinf101Scf01533g05084, Peinf101Scf01538g01016, Peinf101Scf01539g00007, Peinf101Scf01543g00033, Peinf101Scf01546g00001, Peinf101Scf01550g01007, Peinf101Scf01556g01002, Peinf101Scf01556g01034, Peinf101Scf01556g02006, Peinf101Scf01556g03037, Peinf101Scf01556g04025, Peinf101Scf01556g05054, Peinf101Scf01556g08050, Peinf101Scf01556g09027, Peinf101Scf01556g11056, Peinf101Scf01564g00019, Peinf101Scf01564g00020, Peinf101Scf01564g00021, Peinf101Scf01565g00004, Peinf101Scf01570g00026, Peinf101Scf01574g01001, Peinf101Scf01577g03001, Peinf101Scf01577g04002,
Peinf101Scf01577g05001, Peinf101Scf01579g02004, Peinf101Scf01579g04026, Peinf101Scf01580g06042, Peinf101Scf01593g04008, Peinf101Scf01595g08006, Peinf101Scf01595g10005, Peinf101Scf01596g00016, Peinf101Scf01605g07010, Peinf101Scf01605g09008, Peinf101Scf01611g02010, Peinf101Scf01611g04001, Peinf101Scf01614g01046, Peinf101Scf01617g01012, Peinf101Scf01622g00025, Peinf101Scf01624g00001, Peinf101Scf01632g00029, Peinf101Scf01632g02016, Peinf101Scf01633g01001, Peinf101Scf01633g01027, Peinf101Scf01633g03026, Peinf101Scf01633g04003, Peinf101Scf01633g04036, Peinf101Scf01633g05021, Peinf101Scf01633g06008,
Peinf101Scf01633g07003, Peinf101Scf01633g08027, Peinf101Scf01633g08028, Peinf101Scf01633g10044, Peinf101Scf01633g11008, Peinf101Scf01642g01024, Peinf101Scf01645g01026, Peinf101Scf01645g01044, Peinf101Scf01648g06004, Peinf101Scf01659g01006, Peinf101Scf01666t02001, Peinf101Scf01671g00001, Peinf101Scf01671g01014, Peinf101Scf01688g02011, Peinf101Scf01694g00001, Peinf101Scf01697g00006, Peinf101Scf01706g01020, Peinf101Scf01707g00007, Peinf101Scf01724g03024, Peinf101Scf01724g05016, Peinf101Scf01730g00030, Peinf101Scf01732g05009, Peinf101Scf01733g00012, Peinf101Scf01734g02028, Peinf101Scf01734g04039,
Peinf101Scf01734g04041, Peinf101Scf01734g06049, Peinf101Scf01734g06057, Peinf101Scf01734g06070, Peinf101Scf01737g00014, Peinf101Scf01737g02005, Peinf101Scf01737g03010, Peinf101Scf01737g03037, Peinf101Scf01738g07014, Peinf101Scf01741g06009, Peinf101Scf01748g00005, Peinf101Scf01748g00012, Peinf101Scf01748g00018, Peinf101Scf01755g00007, Peinf101Scf01767g01041, Peinf101Scf01767g01046, Peinf101Scf01767g01047, Peinf101Scf01767g01056, Peinf101Scf01772g02013, Peinf101Scf01775g05024, Peinf101Scf01775g09029, Peinf101Scf01784g02023, Peinf101Scf01786g00008, Peinf101Scf01786g04007, Peinf101Scf01786g06023,
Peinf101Scf01786g07021, Peinf101Scf01786g08026, Peinf101Scf01786g09056, Peinf101Scf01793g00007, Peinf101Scf01794g14018, Peinf101Scf01794g16003, Peinf101Scf01795g00008, Peinf101Scf01798g00004, Peinf101Scf01804g00021, Peinf101Scf01810g03015, Peinf101Scf01820g01005, Peinf101Scf01822g03016, Peinf101Scf01822g05003, Peinf101Scf01822g07002, Peinf101Scf01830g00014, Peinf101Scf01832g00006, Peinf101Scf01833g01006, Peinf101Scf01836g00014, Peinf101Scf01843g00006, Peinf101Scf01844g00025, Peinf101Scf01844g05011, Peinf101Scf01844g05030, Peinf101Scf01844g07018, Peinf101Scf01850g00016, Peinf101Scf01853g02021,
Peinf101Scf01853g03037, Peinf101Scf01857g02018, Peinf101Scf01862g04057, Peinf101Scf01863g00014, Peinf101Scf01876g00001, Peinf101Scf01876g00002, Peinf101Scf01886g03013, Peinf101Scf01889g03001, Peinf101Scf01889g06004, Peinf101Scf01889g07050, Peinf101Scf01889g10037, Peinf101Scf01889g11005, Peinf101Scf01889g11042, Peinf101Scf01889g14050, Peinf101Scf01894g00003, Peinf101Scf01914g00021, Peinf101Scf01933g04011, Peinf101Scf01933g06022, Peinf101Scf01933g06029, Peinf101Scf01934g00008, Peinf101Scf01940g00007, Peinf101Scf01945g09024, Peinf101Scf01958g00009, Peinf101Scf01964g01030, Peinf101Scf01969g00029,
Peinf101Scf01969g01034, Peinf101Scf01969g02034, Peinf101Scf01969g02038, Peinf101Scf01969g03028, Peinf101Scf01969g05046, Peinf101Scf01976g01007, Peinf101Scf01980g00017, Peinf101Scf01981g00026, Peinf101Scf01985g03024, Peinf101Scf01997g03024, Peinf101Scf02008g01006, Peinf101Scf02008g01039, Peinf101Scf02008g03021, Peinf101Scf02008g05008, Peinf101Scf02008g05040, Peinf101Scf02008g05046, Peinf101Scf02016g03037, Peinf101Scf02017g00017, Peinf101Scf02017g01042, Peinf101Scf02017g01043, Peinf101Scf02018g00018, Peinf101Scf02029g00032, Peinf101Scf02030g00009, Peinf101Scf02030g04015, Peinf101Scf02030g08045,
Peinf101Scf02030g08046, Peinf101Scf02040g00020, Peinf101Scf02046g00011, Peinf101Scf02052g00015, Peinf101Scf02053g00008, Peinf101Scf02073g00021, Peinf101Scf02075g00009, Peinf101Scf02082g00027, Peinf101Scf02092g02028, Peinf101Scf02102g00011, Peinf101Scf02105g01003, Peinf101Scf02107g02046, Peinf101Scf02107g02050, Peinf101Scf02122g00018, Peinf101Scf02122g00020, Peinf101Scf02131g00001, Peinf101Scf02137t00001, Peinf101Scf02138g01007, Peinf101Scf02138g03040, Peinf101Scf02141g00038, Peinf101Scf02142g00001, Peinf101Scf02142g00002, Peinf101Scf02142g00024, Peinf101Scf02148g00001, Peinf101Scf02160g00007,
Peinf101Scf02160g01015, Peinf101Scf02160g05012, Peinf101Scf02161g00031, Peinf101Scf02161g00044, Peinf101Scf02166g00009, Peinf101Scf02175g00006, Peinf101Scf02187g00007, Peinf101Scf02197g00006, Peinf101Scf02200g00008, Peinf101Scf02206g00009, Peinf101Scf02206g06008, Peinf101Scf02206g06026, Peinf101Scf02206g06030, Peinf101Scf02215g01005, Peinf101Scf02215g01028, Peinf101Scf02217g00037, Peinf101Scf02218g00004, Peinf101Scf02234g00020, Peinf101Scf02235g08019, Peinf101Scf02235t07001, Peinf101Scf02239g00010, Peinf101Scf02242g01030, Peinf101Scf02242g02040, Peinf101Scf02246g00016, Peinf101Scf02246g00023,
Peinf101Scf02246g02027, Peinf101Scf02259g00015, Peinf101Scf02269g00022, Peinf101Scf02269g00023, Peinf101Scf02272g00012, Peinf101Scf02279g01008, Peinf101Scf02279g02027, Peinf101Scf02279g03024, Peinf101Scf02279g03028, Peinf101Scf02279g04046, Peinf101Scf02279t04001, Peinf101Scf02279t04002, Peinf101Scf02288g02005, Peinf101Scf02288g05012, Peinf101Scf02288g05013, Peinf101Scf02289g00005, Peinf101Scf02292g05001, Peinf101Scf02292g05002, Peinf101Scf02312g01029, Peinf101Scf02312g01035, Peinf101Scf02312g02030, Peinf101Scf02312g03017, Peinf101Scf02316g00001, Peinf101Scf02317g00066, Peinf101Scf02318g00010,
Peinf101Scf02318g02027, Peinf101Scf02318g03047, Peinf101Scf02318g06041, Peinf101Scf02318g08007, Peinf101Scf02318g08037, Peinf101Scf02318g10048, Peinf101Scf02318g11061, Peinf101Scf02318g11062, Peinf101Scf02318g11065, Peinf101Scf02318g11080, Peinf101Scf02321g00005, Peinf101Scf02326t03001, Peinf101Scf02332g00021, Peinf101Scf02332g00026, Peinf101Scf02332g02001, Peinf101Scf02339g02005, Peinf101Scf02339g04017, Peinf101Scf02339g06002, Peinf101Scf02339g09012, Peinf101Scf02352g00027, Peinf101Scf02353g01005, Peinf101Scf02353g01024, Peinf101Scf02353g01034, Peinf101Scf02361g00002, Peinf101Scf02361g01037,
Peinf101Scf02367g00008, Peinf101Scf02373g00004, Peinf101Scf02382g02034, Peinf101Scf02382g03057, Peinf101Scf02382g04041, Peinf101Scf02382g05036, Peinf101Scf02382g06021, Peinf101Scf02382g06022, Peinf101Scf02382g07040, Peinf101Scf02382g08035, Peinf101Scf02382g08047, Peinf101Scf02393g02016, Peinf101Scf02395g01018, Peinf101Scf02395g02048, Peinf101Scf02409g00028, Peinf101Scf02433g00010, Peinf101Scf02446g02028, Peinf101Scf02451g00001, Peinf101Scf02451g00004, Peinf101Scf02451g00023, Peinf101Scf02470g00016, Peinf101Scf02470g01020, Peinf101Scf02476g00021, Peinf101Scf02476g00022, Peinf101Scf02476g00024,
Peinf101Scf02480g00013, Peinf101Scf02481g00023, Peinf101Scf02484g00009, Peinf101Scf02485g01008, Peinf101Scf02496g00008, Peinf101Scf02502g04044, Peinf101Scf02506g00005, Peinf101Scf02506g00019, Peinf101Scf02507g00034, Peinf101Scf02513g00003, Peinf101Scf02514g00005, Peinf101Scf02544g00007, Peinf101Scf02563g00001, Peinf101Scf02569g03020, Peinf101Scf02573g01018, Peinf101Scf02573g02023, Peinf101Scf02573g02027, Peinf101Scf02575g00010, Peinf101Scf02575g00011, Peinf101Scf02578g01005, Peinf101Scf02587g00024, Peinf101Scf02587g00027, Peinf101Scf02593g01036, Peinf101Scf02596g00033, Peinf101Scf02602g02017,
Peinf101Scf02603t00001, Peinf101Scf02612g00019, Peinf101Scf02613g01007, Peinf101Scf02616g00012, Peinf101Scf02631g05034, Peinf101Scf02635g00009, Peinf101Scf02635g00010, Peinf101Scf02647g01016, Peinf101Scf02652g00047, Peinf101Scf02653g00002, Peinf101Scf02654g00018, Peinf101Scf02661g00019, Peinf101Scf02664g00034, Peinf101Scf02682g00042, Peinf101Scf02685g00017, Peinf101Scf02689g01022, Peinf101Scf02689g01024, Peinf101Scf02692g00011, Peinf101Scf02695g01026, Peinf101Scf02695g02052, Peinf101Scf02695g02053, Peinf101Scf02701g01018, Peinf101Scf02707g00012, Peinf101Scf02707g00032, Peinf101Scf02712g01016,
Peinf101Scf02717g00006, Peinf101Scf02717g00007, Peinf101Scf02756g00030, Peinf101Scf02757g00005, Peinf101Scf02757g01047, Peinf101Scf02757g03064, Peinf101Scf02757g03065, Peinf101Scf02757g03072, Peinf101Scf02757g03074, Peinf101Scf02759g01003, Peinf101Scf02760g00025, Peinf101Scf02762g01016, Peinf101Scf02768g00020, Peinf101Scf02770g01012, Peinf101Scf02770g02012, Peinf101Scf02774g01021, Peinf101Scf02789g00002, Peinf101Scf02793g00017, Peinf101Scf02808g00016, Peinf101Scf02818g00020, Peinf101Scf02872g01032, Peinf101Scf02876g00023, Peinf101Scf02876g00056, Peinf101Scf02877g01043, Peinf101Scf02877g01060,
Peinf101Scf02892g00003, Peinf101Scf02892g00022, Peinf101Scf02892g00025, Peinf101Scf02918g01029, Peinf101Scf02920g00018, Peinf101Scf02920g00032, Peinf101Scf02920g00033, Peinf101Scf02920g02048, Peinf101Scf02920g02058, Peinf101Scf02945g00001, Peinf101Scf02958g00002, Peinf101Scf02974g01024, Peinf101Scf02974g01026, Peinf101Scf02974g02029, Peinf101Scf02979g00028, Peinf101Scf03000g00008, Peinf101Scf03005g02013, Peinf101Scf03005g04006, Peinf101Scf03005g06010, Peinf101Scf03005g07037, Peinf101Scf03017g00023, Peinf101Scf03025g00022, Peinf101Scf03029g01025, Peinf101Scf03039g03004, Peinf101Scf03039g05011,
Peinf101Scf03039g06016, Peinf101Scf03039g06038, Peinf101Scf03051g01016, Peinf101Scf03058g00016, Peinf101Scf03069g02006, Peinf101Scf03078g00008, Peinf101Scf03097g00033, Peinf101Scf03112g00007, Peinf101Scf03123g00011, Peinf101Scf03124g00004, Peinf101Scf03171g00022, Peinf101Scf03171g00023, Peinf101Scf03171g01033, Peinf101Scf03171g02025, Peinf101Scf03171g04003, Peinf101Scf03175g00003, Peinf101Scf03187g02009, Peinf101Scf03221g00019, Peinf101Scf03236g00010, Peinf101Scf03245g00016, Peinf101Scf03268g00006, Peinf101Scf03275g00003, Peinf101Scf03275g00006, Peinf101Scf03275g01030, Peinf101Scf03299g00005,
Peinf101Scf03311g00022, Peinf101Scf03315g00002, Peinf101Scf03322g00010, Peinf101Scf03338g00007, Peinf101Scf03358g00019, Peinf101Scf03371g00023, Peinf101Scf03382g00006, Peinf101Scf03382g00052, Peinf101Scf03402g00016, Peinf101Scf03408g00003, Peinf101Scf03422g00005, Peinf101Scf03443g01005, Peinf101Scf03452g00003, Peinf101Scf03456g00005, Peinf101Scf03457g00010, Peinf101Scf03519g00014, Peinf101Scf03526g04018, Peinf101Scf03526t00001, Peinf101Scf03538g01020, Peinf101Scf03538t01002, Peinf101Scf03539g00044, Peinf101Scf03546g00007, Peinf101Scf03546g00024, Peinf101Scf03556g00037, Peinf101Scf03556g00040,
Peinf101Scf03570g00017, Peinf101Scf03573g00016, Peinf101Scf03576g00008, Peinf101Scf03592g00004, Peinf101Scf03593g00011, Peinf101Scf03593g00012, Peinf101Scf03596g00023, Peinf101Scf03618g00005, Peinf101Scf03643g00027, Peinf101Scf03671g00012, Peinf101Scf03679g00023, Peinf101Scf03679g01004, Peinf101Scf03679g02003, Peinf101Scf03700g00035, Peinf101Scf03701g00009, Peinf101Scf03728g00004, Peinf101Scf03731g00040, Peinf101Scf03742g00007, Peinf101Scf03747g00012, Peinf101Scf03768g00015, Peinf101Scf03773g00008, Peinf101Scf03806g00041, Peinf101Scf03845g00015, Peinf101Scf03850g00016, Peinf101Scf03887g00004,
Peinf101Scf03891g00004, Peinf101Scf03933g00011, Peinf101Scf04004g00004, Peinf101Scf04008g00004, Peinf101Scf04011g00019, Peinf101Scf04011g00020, Peinf101Scf04017g01075, Peinf101Scf04017g01076, Peinf101Scf04055g00018, Peinf101Scf04072g01003, Peinf101Scf04103g00009, Peinf101Scf04103g00072, Peinf101Scf04104g00004, Peinf101Scf04117g00020, Peinf101Scf04117g00025, Peinf101Scf04155g00014, Peinf101Scf04155g01010, Peinf101Scf04186g00003, Peinf101Scf04208g01010, Peinf101Scf04211g00004, Peinf101Scf04211g00006, Peinf101Scf04235g00025, Peinf101Scf04259g00001, Peinf101Scf04269g00014, Peinf101Scf04269g00026,
Peinf101Scf04269g00035, Peinf101Scf04304g00015, Peinf101Scf04311g00022, Peinf101Scf04326g00003, Peinf101Scf04356g00022, Peinf101Scf04369g00017, Peinf101Scf04373g00024, Peinf101Scf04380g00034, Peinf101Scf04380g00042, Peinf101Scf04380g00048, Peinf101Scf04394g00020, Peinf101Scf04403g00029, Peinf101Scf04403g01015, Peinf101Scf04403g03052, Peinf101Scf04403g03073, Peinf101Scf04403g03076, Peinf101Scf04429g00010, Peinf101Scf04495g00033, Peinf101Scf04495g00045, Peinf101Scf04503g00013, Peinf101Scf04526g00009, Peinf101Scf04560g00018, Peinf101Scf04561g00004, Peinf101Scf04640t00001, Peinf101Scf04680g00002,
Peinf101Scf04686g00020, Peinf101Scf04740g00009, Peinf101Scf04746g00008, Peinf101Scf04797g00005, Peinf101Scf04861g00004, Peinf101Scf04901g00005, Peinf101Scf04918g00007, Peinf101Scf04923g00002, Peinf101Scf04944g00010, Peinf101Scf04950g00003, Peinf101Scf05053g00004, Peinf101Scf05074g00001, Peinf101Scf05095g00009, Peinf101Scf05095g00026, Peinf101Scf05095g02047, Peinf101Scf05168g00047, Peinf101Scf05168g00052, Peinf101Scf05168g00074, Peinf101Scf05181g00002, Peinf101Scf05251g00010, Peinf101Scf05251g00054, Peinf101Scf05251t00001, Peinf101Scf05293g00002, Peinf101Scf05318g00015, Peinf101Scf05495g00053,
Peinf101Scf05543g00007, Peinf101Scf05577g00034, Peinf101Scf05577g00074, Peinf101Scf05738g00029, Peinf101Scf05741g00003, Peinf101Scf05758g00002, Peinf101Scf05887g00010, Peinf101Scf05888g00038, Peinf101Scf05961g00008, Peinf101Scf05988g00014, Peinf101Scf06078g00004, Peinf101Scf06306g00013, Peinf101Scf06611g00010, Peinf101Scf06747g00018, Peinf101Scf06810g00024, Peinf101Scf06810g00028, Peinf101Scf06916g00037, Peinf101Scf07041g00007, Peinf101Scf07153g00011, Peinf101Scf07173g00026, Peinf101Scf07181g00001, Peinf101Scf07196g00004, Peinf101Scf07230g00002, Peinf101Scf07265g00018, Peinf101Scf07321g00001,
Peinf101Scf07326g00024, Peinf101Scf07386g00014, Peinf101Scf07426g00005, Peinf101Scf07561g00011, Peinf101Scf07741g00009, Peinf101Scf07842g00001, Peinf101Scf07921g00009, Peinf101Scf08306g00020, Peinf101Scf08377g00004, Peinf101Scf08385g00005, Peinf101Scf08416g00008, Peinf101Scf08693g00026, Peinf101Scf08693g00027, Peinf101Scf08776g00017, Peinf101Scf08797g00004, Peinf101Scf08825g00006, Peinf101Scf08861g00008, Peinf101Scf09094g00011, Peinf101Scf09438g00014, Peinf101Scf09649g00006, Peinf101Scf09831g00008, Peinf101Scf10045g00002, Peinf101Scf10366g00013, Peinf101Scf10870g00002, Peinf101Scf11072g00004,
Peinf101Scf11228g00001, Peinf101Scf11271g00005, Peinf101Scf11273g00007, Peinf101Scf11578g00004, Peinf101Scf11821g00012, Peinf101Scf12361g00001, Peinf101Scf12511g00008, Peinf101Scf12610g00001, Peinf101Scf13917g00004, Peinf101Scf14344g00001, Peinf101Scf14700g00004, Peinf101Scf15165g00007, Peinf101Scf15340g00007, Peinf101Scf16700g00004, Peinf101Scf16932g00001, Peinf101Scf18245g00003, Peinf101Scf19789g00001, Peinf101Scf20745g00003
